Terpenoid backbone biosynthesis - Streptomyces mirabilis
KEGG pathway smib00900
Organism: Streptomyces mirabilis (Prokaryotes > Bacteria > Actinomycetota > Streptomyces)
Projected from a reference pathway through KEGG orthologs, so not all of it need apply to this organism.
Only part of this genome's gene assignments is listed here.
Class: Metabolism > Metabolism of terpenoids and polyketides

[C5 isoprenoid biosynthesis, non-mevalonate pathway (module M00096, complete in this genome)]
(1) D-Glyceraldehyde 3-phosphate + Pyruvate <=> 1-Deoxy-D-xylulose 5-phosphate. Pyruvate + D-Glyceraldehyde 3-phosphate <=> 1-Deoxy-D-xylulose 5-phosphate + CO2 (R05636, EC 2.2.1.7). Catalysed by 1-deoxy-D-xylulose-5-phosphate synthase: dxs (SMIR_00865), dxs (SMIR_07510).
(2) 1-Deoxy-D-xylulose 5-phosphate => 2-C-Methyl-D-erythritol 4-phosphate. 2-C-Methyl-D-erythritol 4-phosphate + NADP+ <=> 1-Deoxy-D-xylulose 5-phosphate + NADPH + H+ (R05688, EC 1.1.1.267). Catalysed by 1-deoxy-D-xylulose-5-phosphate reductoisomerase: dxr (SMIR_09010).
(3) 2-C-Methyl-D-erythritol 4-phosphate => 4-(Cytidine 5'-diphospho)-2-C-methyl-D-erythritol. 2-C-Methyl-D-erythritol 4-phosphate + CTP <=> 4-(Cytidine 5'-diphospho)-2-C-methyl-D-erythritol + Diphosphate (R05633, EC 2.7.7.60). Catalysed by 2-C-methyl-D-erythritol 4-phosphate cytidylyltransferase: SMIR_20390.
(4) 4-(Cytidine 5'-diphospho)-2-C-methyl-D-erythritol => 2-Phospho-4-(cytidine 5'-diphospho)-2-C-methyl-D-erythritol. 4-(Cytidine 5'-diphospho)-2-C-methyl-D-erythritol + ATP <=> 2-Phospho-4-(cytidine 5'-diphospho)-2-C-methyl-D-erythritol + ADP (R05634, EC 2.7.1.148). Catalysed by 4-diphosphocytidyl-2-C-methyl-D-erythritol kinase: SMIR_22160.
(5) 2-Phospho-4-(cytidine 5'-diphospho)-2-C-methyl-D-erythritol => 2-C-Methyl-D-erythritol 2,4-cyclodiphosphate. 2-Phospho-4-(cytidine 5'-diphospho)-2-C-methyl-D-erythritol <=> 2-C-Methyl-D-erythritol 2,4-cyclodiphosphate + CMP (R05637, EC 4.6.1.12). Catalysed by 2-C-methyl-D-erythritol 2,4-cyclodiphosphate synthase: SMIR_20395.
(6) 2-C-Methyl-D-erythritol 2,4-cyclodiphosphate => 1-Hydroxy-2-methyl-2-butenyl 4-diphosphate. 2-C-Methyl-D-erythritol 2,4-cyclodiphosphate + 2 Reduced ferredoxin <=> 1-Hydroxy-2-methyl-2-butenyl 4-diphosphate + H2O + 2 Oxidized ferredoxin (R08689, EC 1.17.7.1). Catalysed by (E)-4-hydroxy-3-methylbut-2-enyl-diphosphate synthase: ispG (SMIR_00870), ispG (SMIR_09000). Alternatively: 1-Hydroxy-2-methyl-2-butenyl 4-diphosphate + H2O + Oxidized flavodoxin <=> 2-C-Methyl-D-erythritol 2,4-cyclodiphosphate + Reduced flavodoxin (R10859, EC 1.17.7.3). Catalysed by (E)-4-hydroxy-3-methylbut-2-enyl-diphosphate synthase: ispG.
(7) 1-Hydroxy-2-methyl-2-butenyl 4-diphosphate => Isopentenyl diphosphate. 1-Hydroxy-2-methyl-2-butenyl 4-diphosphate + 2 Reduced ferredoxin + 2 H+ <=> Isopentenyl diphosphate + 2 Oxidized ferredoxin + H2O (R05884, EC 1.17.7.4). Catalysed by 4-hydroxy-3-methylbut-2-en-1-yl diphosphate reductase: SMIR_12410.
(8) Isopentenyl diphosphate <=> Dimethylallyl diphosphate (R01123, EC 5.3.3.2). Catalysed by isopentenyl-diphosphate Delta-isomerase: idi (SMIR_00960).

[Further reactions]
  Geranyl diphosphate + Isopentenyl diphosphate => 2-cis,6-trans-Farnesyl diphosphate. Geranyl diphosphate + Isopentenyl diphosphate <=> 2-cis,6-trans-Farnesyl diphosphate + Diphosphate (R08528, EC 2.5.1.68). Catalysed by short-chain Z-isoprenyl diphosphate synthase: SMIR_12540.
  1-Hydroxy-2-methyl-2-butenyl 4-diphosphate => Dimethylallyl diphosphate. Dimethylallyl diphosphate + 2 Oxidized ferredoxin + H2O <=> 1-Hydroxy-2-methyl-2-butenyl 4-diphosphate + 2 Reduced ferredoxin + 2 H+ (R08210, EC 1.17.7.4). Catalysed by 4-hydroxy-3-methylbut-2-en-1-yl diphosphate reductase: SMIR_12410.
  trans,trans-Farnesyl diphosphate => di-trans,poly-cis-Undecaprenyl diphosphate. trans,trans-Farnesyl diphosphate + 8 Isopentenyl diphosphate <=> di-trans,poly-cis-Undecaprenyl diphosphate + 8 Diphosphate (R06447, EC 2.5.1.31). Catalysed by undecaprenyl diphosphate synthase: SMIR_25995.

[Modules complete in this genome]
  C5 isoprenoid biosynthesis, non-mevalonate pathway (M00096)
